Biotin biosynthesis in Arthrobacter globiformis NBRC 12137

Class: Cofactor biosynthesis. Proteins placed by automatic annotation (unreviewed entries).

Sub-pathway: 7,8-diaminononanoate from 8-amino-7-oxononanoate (SAM route)
Step 1 of 1: adenosylmethionine--8-amino-7-oxononanoate transaminase (EC 2.6.1.62). Genes: bioA (ARGLB_033_00100, H0QJN3)
  (8S)-8-amino-7-oxononanoate + S-adenosyl-L-methionine = S-adenosyl-4-methylsulfanyl-2-oxobutanoate + (7R,8S)-7,8-diammoniononanoate [RHEA:16861]

Sub-pathway: biotin from 7,8-diaminononanoate
Step 1 of 2: dethiobiotin synthase (EC 6.3.3.3). Genes: bioD (ARGLB_033_00080, H0QJN1)
  (7R,8S)-7,8-diammoniononanoate + CO2 + ATP = (4R,5S)-dethiobiotin + ADP + phosphate + 3 H(+) [RHEA:15805]
Step 2 of 2: biotin synthase (EC 2.8.1.6). Genes: bioB (ARGLB_033_00120, H0QJN5)
  (4R,5S)-dethiobiotin + (sulfur carrier)-SH + 2 reduced [2Fe-2S]-[ferredoxin] + 2 S-adenosyl-L-methionine = (sulfur carrier)-H + biotin + 2 5'-deoxyadenosine + 2 L-methionine + 2 oxidized [2Fe-2S]-[ferredoxin] [RHEA:22060]
